# Cell wall organisation > hemicellulose > arabinogalactan > biosynthesis > beta-1,3-galactosyltransferase

Organism: Schrenkiella parvula
Source: MapMan bin assignment (PLAZA 5.0)

Genes assigned to this bin (12):
- Sp1g04020
- Sp4g14800
- Sp1g28070
- Sp5g32990
- Sp4g05980
- Sp1g10340
- Sp7g24890
- SpUn0024_0120
- Sp3g13170
- Sp1g39870
- Sp1g19520
- Sp1g28890

Identifier: 21.2.5.1.1
Parent bin: Cell wall organisation > hemicellulose > arabinogalactan > biosynthesis
